Adenosylcobalamin biosynthesis in Planktothrix tepida PCC 9214

Class: Cofactor biosynthesis. Proteins placed by automatic annotation (unreviewed entries).

Sub-pathway: cob(II)yrinate a,c-diamide from sirohydrochlorin (anaerobic route)
Step 6 of 10: cobalt-precorrin-5B (C(1))-methyltransferase (EC 2.1.1.195). Genes: cbiD (PL9214500012, A0A1J1LJI1)
  Co-precorrin-5B + S-adenosyl-L-methionine = Co-precorrin-6A + S-adenosyl-L-homocysteine [RHEA:26285]

Sub-pathway: adenosylcobalamin from cob(II)yrinate a,c-diamide
Step 5 of 7: adenosylcobinamide-phosphate guanylyltransferase (EC 2.7.7.62); adenosylcobinamide kinase (EC 2.7.1.156). Genes: cobP (PL9214290150, A0A1J1LDR1)
  adenosylcob(III)inamide phosphate + GTP + H(+) = adenosylcob(III)inamide-GDP + diphosphate [RHEA:22712]
  adenosylcob(III)inamide + GTP = adenosylcob(III)inamide phosphate + GDP + H(+) [RHEA:15765]
  adenosylcob(III)inamide + ATP = adenosylcob(III)inamide phosphate + ADP + H(+) [RHEA:15769]
Step 7 of 7: adenosylcobinamide-GDP ribazoletransferase (EC 2.7.8.26). Genes: cobS (PL9214520398, A0A1J1LN00)
  alpha-ribazole 5'-phosphate + adenosylcob(III)inamide-GDP = adenosylcob(III)alamin 5'-phosphate + GMP + H(+) [RHEA:23560]
  alpha-ribazole + adenosylcob(III)inamide-GDP = adenosylcob(III)alamin + GMP + H(+) [RHEA:16049]

Not placed at a step:
Member: threonine-phosphate decarboxylase (EC 4.1.1.81). Genes: PL9214290930 (A0A1J1LFH9)
  O-phospho-L-threonine + H(+) = (R)-1-aminopropan-2-yl phosphate + CO2 [RHEA:11492]
Member: tRNA (guanine(46)-N(7))-methyltransferase (EC 2.1.1.33). Genes: PL9214290950 (A0A1J1LFJ4), PL9214650116 (A0A1J1LQ22)
  guanosine(46) in tRNA + S-adenosyl-L-methionine = N(7)-methylguanosine(46) in tRNA + S-adenosyl-L-homocysteine [RHEA:42708]
Other members. Genes: cbiF (PL9214110005, A0A1J1LCU1), PL9214430069 (A0A1J1LKH3), cobQ (PL9214490215, A0A1J1LL62), PL9214510042 (A0A1J1LLD4), PL9214500525 (A0A1J1LM41), cobD (PL9214500168, A0A1J1LMT0), cbiC (PL9214650117, A0A1J1LR27), cbiJ (PL9214650603, A0A1J1LTK5)
